AGORA2 Lactobacillus amylolyticus DSM 11664: Purine synthesis
Organism: Lactobacillus amylolyticus DSM 11664
6 reactions and 4 genes.
Reactions are grouped by the subsystem they have in other AGORA2 strains.

reaction | equation | compartment | EC | gene rule | PMID
adenylsuccinate lyase | N6-(1,2-Dicarboxyethyl)-AMP <=> AMP + Fumarate | cytoplasm | 4.3.2.2 | 585524.3.peg.1045 | -
adenylosuccinate lyase | (S)-2-[5-Amino-1-(5-phospho-D-ribosyl)imidazole-4-carboxamido]succinate <=> 5-Amino-1-(5-Phospho-D-ribosyl)imidazole-4-carboxamide + Fumarate | cytoplasm | 4.3.2.2 | 585524.3.peg.1045 | -
Phosphoribosylaminoimidazolecarboxamide Formyltransferase | 10-Formyltetrahydrofolate + 5-Amino-1-(5-Phospho-D-ribosyl)imidazole-4-carboxamide <=> 5-Formamido-1-(5-phospho-D-ribosyl)imidazole-4-carboxamide + 5,6,7,8-Tetrahydrofolate | cytoplasm | 2.1.2.3 | 585524.3.463_12.peg | -
IMP Cyclohydrolase | H2O + IMP <=> 5-Formamido-1-(5-phospho-D-ribosyl)imidazole-4-carboxamide | cytoplasm | 2.1.2.3, 3.5.4.10 | 585524.3.463_12.peg | -
phosphoribosylglycinamide synthetase | ATP + Glycine + 5-Phospho-beta-D-ribosylamine => ADP + N1-(5-Phospho-D-ribosyl)glycinamide + H+ + phosphate | cytoplasm | 6.3.4.13 | 585524.3.462.peg | -
phosphoribosylaminoimidazole synthase | ATP + 2-(Formamido)-N1-(5-phospho-D-ribosyl)acetamidine => ADP + 5-amino-1-(5-phospho-D-ribosyl)imidazole + 2 H+ + phosphate | cytoplasm | 6.3.3.1 | 585524.3.1045_11.peg | -